One subsystem of AGORA2 Escherichia coli ERR2221113, a genome-scale metabolic model of Escherichia coli ERR2221113, version 2.01: 456 reactions (part 2 of 2).

227. Gly-Cys diffusion extracellular to periplasm
   Gly-Cys [extracellular space] <=> Gly-Cys [periplasm]

228. Gly-Cys ABC transporter, periplasmatic
   ATP [cytosol] + Gly-Cys [periplasm] + H2O [cytosol] => ADP [cytosol] + Gly-Cys [cytosol] + H+ [cytosol] + phosphate [cytosol]

229. Glycerol diffusion extracellular to periplasm
   Glycerol [extracellular space] <=> Glycerol [periplasm]

230. Glycerol Transport via Channel, periplasmatic
   Glycerol [cytosol] <=> Glycerol [periplasm]

231. Glycyl-L-glutamine diffusion extracellular to periplasm
   Glycyl-L-glutamine [extracellular space] <=> Glycyl-L-glutamine [periplasm]

232. Glycyl-L-glutamine transport via ABC system, periplasmatic
   ATP [cytosol] + Glycyl-L-glutamine [periplasm] + H2O [cytosol] => ADP [cytosol] + Glycyl-L-glutamine [cytosol] + H+ [cytosol] + phosphate [cytosol]

233. Glycyl-L-glutamate diffusion extracellular to periplasm
   Glycyl-L-glutamate [extracellular space] <=> Glycyl-L-glutamate [periplasm]

234. Glycyl-L-glutamate transport via ABC system, periplasmatic
   ATP [cytosol] + Glycyl-L-glutamate [periplasm] + H2O [cytosol] => ADP [cytosol] + Glycyl-L-glutamate [cytosol] + H+ [cytosol] + phosphate [cytosol]

235. Glycylleucine diffusion extracellular to periplasm
   Glycylleucine [extracellular space] <=> Glycylleucine [periplasm]

236. Transport of Glycylleucine by the Apical Pept1 Amino Acid Transporters, periplasmatic
   Glycylleucine [periplasm] + H+ [periplasm] => Glycylleucine [cytosol] + H+ [cytosol]

237. Glycyl-L-methionine diffusion extracellular to periplasm
   Glycyl-L-methionine [extracellular space] <=> Glycyl-L-methionine [periplasm]

238. Glycyl-L-methionine transport via ABC system, periplasmatic
   ATP [cytosol] + Glycyl-L-methionine [periplasm] + H2O [cytosol] => ADP [cytosol] + Glycyl-L-methionine [cytosol] + H+ [cytosol] + phosphate [cytosol]

239. Glycylphenylalanine diffusion extracellular to periplasm
   Glycylphenylalanine [extracellular space] <=> Glycylphenylalanine [periplasm]

240. Glycyl-L-phenylalanine transport via ABC system, periplasmatic
   ATP [cytosol] + Glycylphenylalanine [periplasm] + H2O [cytosol] => ADP [cytosol] + Glycylphenylalanine [cytosol] + H+ [cytosol] + phosphate [cytosol]

241. Glycylproline diffusion extracellular to periplasm
   Glycylproline [extracellular space] <=> Glycylproline [periplasm]

242. Glycyl-L-proline transport via ABC system, periplasmatic
   ATP [cytosol] + Glycylproline [periplasm] + H2O [cytosol] => ADP [cytosol] + Glycylproline [cytosol] + H+ [cytosol] + phosphate [cytosol]

243. Glycyl-L-tyrosine diffusion extracellular to periplasm
   Glycyl-L-tyrosine [extracellular space] <=> Glycyl-L-tyrosine [periplasm]

244. Glycyl-L-tyrosine transport via ABC system, periplasmatic
   ATP [cytosol] + Glycyl-L-tyrosine [periplasm] + H2O [cytosol] => ADP [cytosol] + Glycyl-L-tyrosine [cytosol] + H+ [cytosol] + phosphate [cytosol]

245. Glycine diffusion extracellular to periplasm
   Glycine [extracellular space] <=> Glycine [periplasm]

246. Glycine Reversible Transport via Proton Symport, periplasmatic
   Glycine [periplasm] + H+ [periplasm] <=> Glycine [cytosol] + H+ [cytosol]

247. Guanosine diffusion extracellular to periplasm
   Guanosine [extracellular space] <=> Guanosine [periplasm]

248. Guanosine Transport in via Proton Symport Reversible, periplasmatic
   Guanosine [periplasm] + H+ [periplasm] <=> Guanosine [cytosol] + H+ [cytosol]

249. Water diffusion extracellular to periplasm
   H2O [extracellular space] <=> H2O [periplasm]

250. H2O Transport via Diffusion, periplasmatic
   H2O [periplasm] <=> H2O [cytosol]

251. hydrogen transport, periplasmatic
   Hydrogen [cytosol] <=> Hydrogen [periplasm]

252. Hydrogen diffusion extracellular to periplasm
   Hydrogen [extracellular space] <=> Hydrogen [periplasm]

253. Hexadecanoate (n-C16:0) diffusion extracellular to periplasm
   Hexadecanoate (n-C16:0) [extracellular space] <=> Hexadecanoate (n-C16:0) [periplasm]

254. Hexadecanoate transport via proton symport, periplasmatic
   H+ [periplasm] + Hexadecanoate (n-C16:0) [periplasm] => H+ [cytosol] + Hexadecanoate (n-C16:0) [cytosol]

255. hexanesulfonate diffusion extracellular to periplasm
   hexanesulfonate [extracellular space] <=> hexanesulfonate [periplasm]

256. hexanesulfonate transport via ABC system, periplasmatic
   ATP [cytosol] + H2O [cytosol] + hexanesulfonate [periplasm] => ADP [cytosol] + H+ [cytosol] + hexanesulfonate [cytosol] + phosphate [cytosol]

257. Mercury (Hg+2) ABC transporter, periplasmatic
   ATP [cytosol] + H2O [cytosol] + Hg2+ [cytosol] => ADP [cytosol] + H+ [cytosol] + Hg2+ [periplasm] + phosphate [cytosol]

258. Hg2+ diffusion extracellular to periplasm
   Hg2+ [extracellular space] <=> Hg2+ [periplasm]

259. L-histidine diffusion extracellular to periplasm
   L-histidine [extracellular space] <=> L-histidine [periplasm]

260. L-histidine transport via ABC system, periplasmatic, EC 3.6.3.21
   ATP [cytosol] + H2O [cytosol] + L-histidine [periplasm] => ADP [cytosol] + H+ [cytosol] + L-histidine [cytosol] + phosphate [cytosol]

261. L-histidine reversible transport via proton symport, periplasmatic
   H+ [periplasm] + L-histidine [periplasm] <=> H+ [cytosol] + L-histidine [cytosol]

262. Hypoxanthine diffusion extracellular to periplasm
   Hypoxanthine [extracellular space] <=> Hypoxanthine [periplasm]

263. Hypoxanthine transport irreversible, periplasmatic
   Hypoxanthine [periplasm] => Hypoxanthine [cytosol]

264. proton diffusion extracellular to periplasm
   H+ [extracellular space] <=> H+ [periplasm]

265. L-Idonate diffusion extracellular to periplasm
   L-Idonate [extracellular space] <=> L-Idonate [periplasm]

266. L-idonate transport via proton symport, reversible, periplasmatic, EC 3.6.3
   H+ [periplasm] + L-Idonate [periplasm] <=> H+ [cytosol] + L-Idonate [cytosol]

267. L-isoleucine diffusion extracellular to periplasm
   L-isoleucine [extracellular space] <=> L-isoleucine [periplasm]

268. L-isoleucine transport via ABC system, periplasmatic
   ATP [cytosol] + H2O [cytosol] + L-isoleucine [periplasm] => ADP [cytosol] + H+ [cytosol] + L-isoleucine [cytosol] + phosphate [cytosol]

269. L-isoleucine reversible transport via proton symport, periplasmatic
   H+ [periplasm] + L-isoleucine [periplasm] <=> H+ [cytosol] + L-isoleucine [cytosol]

270. indole-3-acetate diffusion extracellular to periplasm
   indole-3-acetate [extracellular space] <=> indole-3-acetate [periplasm]

271. Indole-3-acetate transport in via proton symport reversible, periplasmatic
   H+ [periplasm] + indole-3-acetate [periplasm] <=> H+ [cytosol] + indole-3-acetate [cytosol]

272. Indole diffusion extracellular to periplasm
   Indole [extracellular space] <=> Indole [periplasm]

273. Indole transport via proton symport, reversible, periplasmatic
   H+ [periplasm] + Indole [periplasm] <=> H+ [cytosol] + Indole [cytosol]

274. Inosine diffusion extracellular to periplasm
   Inosine [extracellular space] <=> Inosine [periplasm]

275. Inosine Transport in via Proton Symport, Reversible, periplasmatic
   H+ [periplasm] + Inosine [periplasm] <=> H+ [cytosol] + Inosine [cytosol]

276. Isethionic acid diffusion extracellular to periplasm
   Isethionic acid [extracellular space] <=> Isethionic acid [periplasm]

277. isethionate transport via ABC system, periplasmatic
   ATP [cytosol] + H2O [cytosol] + Isethionic acid [periplasm] => ADP [cytosol] + H+ [cytosol] + Isethionic acid [cytosol] + phosphate [cytosol]

278. potassium diffusion extracellular to periplasm
   potassium [extracellular space] <=> potassium [periplasm]

279. potassium transport via uniport reversible (facilitated diffusion), periplasmatic
   potassium [periplasm] <=> potassium [cytosol]

280. potassium proton antiporter irreversible, periplasmatic
   H+ [periplasm] + potassium [cytosol] => H+ [cytosol] + potassium [periplasm]

281. D-lactate diffusion extracellular to periplasm
   D-lactate [extracellular space] <=> D-lactate [periplasm]

282. D-Lactate Transport via Proton Symport, periplasmatic
   H+ [periplasm] + D-lactate [periplasm] <=> H+ [cytosol] + D-lactate [cytosol]

283. L-lactate diffusion extracellular to periplasm
   L-lactate [extracellular space] <=> L-lactate [periplasm]

284. L-Lactate Reversible Transport via Proton Symport, periplasmatic
   H+ [periplasm] + L-lactate [periplasm] <=> H+ [cytosol] + L-lactate [cytosol]

285. Lactose diffusion extracellular to periplasm
   Lactose [extracellular space] <=> Lactose [periplasm]

286. lactose transport via ABC system (import), periplasmatic
   ATP [cytosol] + H2O [cytosol] + Lactose [periplasm] => ADP [cytosol] + H+ [cytosol] + Lactose [cytosol] + phosphate [cytosol]

287. Lactose transport via proton symport, periplasmatic
   H+ [periplasm] + Lactose [periplasm] <=> H+ [cytosol] + Lactose [cytosol]

288. L-cysteate(1-) diffusion extracellular to periplasm
   L-cysteate(1-) [extracellular space] <=> L-cysteate(1-) [periplasm]

289. L-cysteate transport via ABC system, periplasmatic
   L-cysteate(1-) [periplasm] + ATP [cytosol] + H2O [cytosol] => L-cysteate(1-) [cytosol] + ADP [cytosol] + H+ [cytosol] + phosphate [cytosol]

290. L-leucine diffusion extracellular to periplasm
   L-leucine [extracellular space] <=> L-leucine [periplasm]

291. L-leucine transport via ABC system, periplasmatic
   ATP [cytosol] + H2O [cytosol] + L-leucine [periplasm] => ADP [cytosol] + H+ [cytosol] + L-leucine [cytosol] + phosphate [cytosol]

292. L-leucine reversible transport via proton symport, periplasmatic
   H+ [periplasm] + L-leucine [periplasm] <=> H+ [cytosol] + L-leucine [cytosol]

293. Maltohexaose diffusion extracellular to periplasm
   Maltohexaose [extracellular space] <=> Maltohexaose [periplasm]

294. maltohexaose transport via ABC system, periplasmatic
   ATP [cytosol] + H2O [cytosol] + Maltohexaose [periplasm] => ADP [cytosol] + H+ [cytosol] + Maltohexaose [cytosol] + phosphate [cytosol]

295. maltotriose diffusion extracellular to periplasm
   maltotriose [extracellular space] <=> maltotriose [periplasm]

296. Maltotriose transport via ABC system, periplasmatic, EC 3.6.3
   ATP [cytosol] + H2O [cytosol] + maltotriose [periplasm] => ADP [cytosol] + H+ [cytosol] + maltotriose [cytosol] + phosphate [cytosol]

297. Maltose diffusion extracellular to periplasm
   Maltose [extracellular space] <=> Maltose [periplasm]

298. maltose transport via ABC system, periplasmatic, EC 3.6.3.19
   ATP [cytosol] + H2O [cytosol] + Maltose [periplasm] => ADP [cytosol] + H+ [cytosol] + Maltose [cytosol] + phosphate [cytosol]

299. maltose transport via PEP:Pyr PTS, periplasmatic
   Maltose [periplasm] + Phosphoenolpyruvate [cytosol] => Maltose 6-phosphate [cytosol] + Pyruvate [cytosol]

300. (S)-malate(2-) diffusion extracellular to periplasm
   L-malate [extracellular space] <=> L-malate [periplasm]

301. Malate transport via proton symport (2 H), periplasmatic
   2 H+ [periplasm] + L-malate [periplasm] => 2 H+ [cytosol] + L-malate [cytosol]

302. D-Mannose 6-phosphate diffusion extracellular to periplasm
   D-Mannose 6-phosphate [extracellular space] <=> D-Mannose 6-phosphate [periplasm]

303. Mannose-6-phosphate transport via phosphate antiport, periplasmatic
   D-Mannose 6-phosphate [periplasm] + 2 phosphate [cytosol] => D-Mannose 6-phosphate [cytosol] + 2 phosphate [periplasm]

304. mannotriose (beta-1,4) diffusion extracellular to periplasm
   mannotriose (beta-1,4) [extracellular space] <=> mannotriose (beta-1,4) [periplasm]

305. mannotriose transport via ABC transporter, periplasmatic
   ATP [cytosol] + H2O [cytosol] + mannotriose (beta-1,4) [periplasm] => ADP [cytosol] + H+ [cytosol] + mannotriose (beta-1,4) [cytosol] + phosphate [cytosol]

306. D-Mannose diffusion extracellular to periplasm
   D-Mannose [extracellular space] <=> D-Mannose [periplasm]

307. mannose transport via ABC transporter, periplasmatic
   ATP [cytosol] + H2O [cytosol] + D-Mannose [periplasm] => ADP [cytosol] + H+ [cytosol] + D-Mannose [cytosol] + phosphate [cytosol]

308. D-mannose transport via PEP:Pyr PTS, periplasmatic
   D-Mannose [periplasm] + Phosphoenolpyruvate [cytosol] => D-Mannose 6-phosphate [cytosol] + Pyruvate [cytosol]

309. Melibiose diffusion extracellular to periplasm
   Melibiose [extracellular space] <=> Melibiose [periplasm]

310. Melibiose transport in via symport, reversible, periplasmatic
   H+ [periplasm] + Melibiose [periplasm] <=> H+ [cytosol] + Melibiose [cytosol]

311. methanol diffusion extracellular to periplasm
   methanol [extracellular space] <=> methanol [periplasm]

312. L-methionyl-L-alanine diffusion extracellular to periplasm
   L-methionyl-L-alanine [extracellular space] <=> L-methionyl-L-alanine [periplasm]

313. L-methionyl-L-alanine transport via ABC system, periplasmatic
   ATP [cytosol] + H2O [cytosol] + L-methionyl-L-alanine [periplasm] => ADP [cytosol] + H+ [cytosol] + L-methionyl-L-alanine [cytosol] + phosphate [cytosol]

314. L-methionine-R-sulfoxide diffusion extracellular to periplasm
   L-methionine-R-sulfoxide [extracellular space] <=> L-methionine-R-sulfoxide [periplasm]

315. L-methionine R-oxide transport via ABC system, periplasmatic
   ATP [cytosol] + H2O [cytosol] + L-methionine-R-sulfoxide [periplasm] => ADP [cytosol] + H+ [cytosol] + L-methionine-R-sulfoxide [cytosol] + phosphate [cytosol]

316. L-Methionine Sulfoxide diffusion extracellular to periplasm
   L-Methionine Sulfoxide [extracellular space] <=> L-Methionine Sulfoxide [periplasm]

317. L-methionine S-oxide transport via ABC system, periplasmatic
   ATP [cytosol] + H2O [cytosol] + L-Methionine Sulfoxide [periplasm] => ADP [cytosol] + H+ [cytosol] + L-Methionine Sulfoxide [cytosol] + phosphate [cytosol]

318. D-Methionine diffusion extracellular to periplasm
   D-Methionine [extracellular space] <=> D-Methionine [periplasm]

319. D-methionine transport via ABC system, periplasmatic
   ATP [cytosol] + H2O [cytosol] + D-Methionine [periplasm] => ADP [cytosol] + H+ [cytosol] + D-Methionine [cytosol] + phosphate [cytosol]

320. L-methionine diffusion extracellular to periplasm
   L-methionine [extracellular space] <=> L-methionine [periplasm]

321. L-methionine transport via ABC system, periplasmatic
   ATP [cytosol] + H2O [cytosol] + L-methionine [periplasm] => ADP [cytosol] + H+ [cytosol] + L-methionine [cytosol] + phosphate [cytosol]

322. magnesium diffusion extracellular to periplasm
   magnesium [extracellular space] <=> magnesium [periplasm]

323. magnesium transport via ABC system, periplasmatic
   ATP [cytosol] + H2O [cytosol] + magnesium [periplasm] => ADP [cytosol] + H+ [cytosol] + magnesium [cytosol] + phosphate [cytosol]

324. magnesium transport in/out via permease (no H+), periplasmatic
   magnesium [cytosol] <=> magnesium [periplasm]

325. Menaquinone Secretion/ Uptake (Menaquinone 8), periplasmatic
   Menaquinone 8 [cytosol] <=> Menaquinone 8 [periplasm]

326. Menaquinone 8 diffusion extracellular to periplasm
   Menaquinone 8 [extracellular space] <=> Menaquinone 8 [periplasm]

327. Mn2+ diffusion extracellular to periplasm
   Mn2+ [extracellular space] <=> Mn2+ [periplasm]

328. manganese transport in via proton symport, periplasmatic
   H+ [periplasm] + Mn2+ [periplasm] => H+ [cytosol] + Mn2+ [cytosol]

329. D-Mannitol diffusion extracellular to periplasm
   D-Mannitol [extracellular space] <=> D-Mannitol [periplasm]

330. mannitol transport via PEP:Pyr PTS, periplasmatic
   D-Mannitol [periplasm] + Phosphoenolpyruvate [cytosol] => D-Mannitol 1-phosphate [cytosol] + Pyruvate [cytosol]

331. 3-(n-Morpholino)Propanesulfonic Acid diffusion extracellular to periplasm
   3-(n-Morpholino)Propanesulfonic Acid [extracellular space] <=> 3-(n-Morpholino)Propanesulfonic Acid [periplasm]

332. MOPS transport via ABC system, periplasmatic
   ATP [cytosol] + H2O [cytosol] + 3-(n-Morpholino)Propanesulfonic Acid [periplasm] => ADP [cytosol] + H+ [cytosol] + 3-(n-Morpholino)Propanesulfonic Acid [cytosol] + phosphate [cytosol]

333. Menaquinone 7 secretion, periplasmatic
   Menaquinone 7 [cytosol] => Menaquinone 7 [periplasm]

334. Menaquinone 7 diffusion extracellular to periplasm
   Menaquinone 7 [extracellular space] <=> Menaquinone 7 [periplasm]

335. methanesulfonate diffusion extracellular to periplasm
   methanesulfonate [extracellular space] <=> methanesulfonate [periplasm]

336. methanesulfonate transport via ABC system (periplasm), periplasmatic
   ATP [cytosol] + H2O [cytosol] + methanesulfonate [periplasm] => ADP [cytosol] + H+ [cytosol] + methanesulfonate [cytosol] + phosphate [cytosol]

337. Transport of Thf, Extracellular , periplasmatic
   5-Methyltetrahydrofolate [cytosol] => 5-Methyltetrahydrofolate [periplasm]

338. Sodium diffusion extracellular to periplasm
   Sodium [extracellular space] <=> Sodium [periplasm]

339. Nicotinic acid transport by proton symport reversible, periplasmatic
   H+ [cytosol] + Nicotinate [cytosol] <=> H+ [periplasm] + Nicotinate [periplasm]

340. Nicotinate diffusion extracellular to periplasm
   Nicotinate [extracellular space] <=> Nicotinate [periplasm]

341. Sodium Proton Antiporter (H:Na Is 1:1), periplasmatic
   H+ [periplasm] + Sodium [cytosol] <=> H+ [cytosol] + Sodium [periplasm]

342. Nicotinamide transport by proton symport reversible, periplasmatic
   H+ [cytosol] + Nicotinamide [cytosol] <=> H+ [periplasm] + Nicotinamide [periplasm]

343. Nicotinamide diffusion extracellular to periplasm
   Nicotinamide [extracellular space] <=> Nicotinamide [periplasm]

344. Transport of Ammonium ion, periplasmatic
   Ammonium [periplasm] <=> Ammonium [cytosol]

345. Ammonium diffusion extracellular to periplasm
   Ammonium [extracellular space] <=> Ammonium [periplasm]

346. NMN diffusion extracellular to periplasm
   NMN [extracellular space] <=> NMN [periplasm]

347. NMN permease, periplasmatic
   NMN [periplasm] => NMN [cytosol]

348. Nitrite diffusion extracellular to periplasm
   Nitrite [extracellular space] <=> Nitrite [periplasm]

349. nitrite transport in via proton symport, irreversible, periplasmatic
   H+ [periplasm] + Nitrite [periplasm] => H+ [cytosol] + Nitrite [cytosol]

350. Nitrate diffusion extracellular to periplasm
   Nitrate [extracellular space] <=> Nitrate [periplasm]

351. nitrate transport via ABC system, periplasmatic, EC 3.6.3.26
   ATP [cytosol] + H2O [cytosol] + Nitrate [periplasm] => ADP [cytosol] + H+ [cytosol] + Nitrate [cytosol] + phosphate [cytosol]

352. O2 transport in via diffusion, periplasmatic
   O2 [periplasm] => O2 [cytosol]

353. O2 diffusion extracellular to periplasm
   O2 [extracellular space] <=> O2 [periplasm]

354. octadecanoate (n-C18:0) diffusion extracellular to periplasm
   octadecanoate (n-C18:0) [extracellular space] <=> octadecanoate (n-C18:0) [periplasm]

355. Octadecanoate transport via proton symport, periplasmatic
   H+ [periplasm] + octadecanoate (n-C18:0) [periplasm] => H+ [cytosol] + octadecanoate (n-C18:0) [cytosol]

356. phenylacetate diffusion extracellular to periplasm
   phenylacetate [extracellular space] <=> phenylacetate [periplasm]

357. phenylacetate transport in via proton symporter, periplasmatic
   H+ [periplasm] + phenylacetate [periplasm] <=> H+ [cytosol] + phenylacetate [cytosol]

358. Lead diffusion extracellular to periplasm
   Lead [extracellular space] <=> Lead [periplasm]

359. Lead (Pb+2) ABC transporter, periplasmatic
   ATP [cytosol] + H2O [cytosol] + Lead [cytosol] => ADP [cytosol] + H+ [cytosol] + Lead [periplasm] + phosphate [cytosol]

360. Protoheme diffusion extracellular to periplasm
   Protoheme [extracellular space] <=> Protoheme [periplasm]

361. Heme transport via ABC system, periplasmatic
   ATP [cytosol] + H2O [cytosol] + Protoheme [periplasm] => ADP [cytosol] + H+ [cytosol] + Protoheme [cytosol] + phosphate [cytosol]

362. L-phenylalanine diffusion extracellular to periplasm
   L-phenylalanine [extracellular space] <=> L-phenylalanine [periplasm]

363. L-phenylalanine reversible transport via proton symport, periplasmatic
   H+ [periplasm] + L-phenylalanine [periplasm] <=> H+ [cytosol] + L-phenylalanine [cytosol]

364. phosphate transport via ABC system, periplasmatic
   ATP [cytosol] + H2O [cytosol] + phosphate [periplasm] => ADP [cytosol] + H+ [cytosol] + 2 phosphate [cytosol]

365. PIt6b irreversible, periplasmatic
   H+ [periplasm] + phosphate [periplasm] => H+ [cytosol] + phosphate [cytosol]

366. PIt7ir, periplasmatic
   3 Sodium [periplasm] + phosphate [periplasm] => 3 Sodium [cytosol] + phosphate [cytosol]

367. hydrogenphosphate diffusion extracellular to periplasm
   phosphate [extracellular space] <=> phosphate [periplasm]

368. (R)-Pantothenate diffusion extracellular to periplasm
   (R)-Pantothenate [extracellular space] <=> (R)-Pantothenate [periplasm]

369. Pantothenate sodium symporter, periplasmatic
   Sodium [periplasm] + (R)-Pantothenate [periplasm] => Sodium [cytosol] + (R)-Pantothenate [cytosol]

370. Propionate transport via proton symport reversible, periplasmatic
   H+ [cytosol] + Propionate [cytosol] <=> H+ [periplasm] + Propionate [periplasm]

371. propionate diffusion extracellular to periplasm
   Propionate [extracellular space] <=> Propionate [periplasm]

372. Diphosphate export via proton symport, periplasmatic
   H+ [cytosol] + Diphosphate [cytosol] => H+ [periplasm] + Diphosphate [periplasm]

373. Diphosphate diffusion extracellular to periplasm
   Diphosphate [extracellular space] <=> Diphosphate [periplasm]

374. Phenylpropanoate diffusion extracellular to periplasm
   Phenylpropanoate [extracellular space] <=> Phenylpropanoate [periplasm]

375. 3-phenylpropionate transport via proton symport, reversible, periplasmatic
   H+ [periplasm] + Phenylpropanoate [periplasm] <=> H+ [cytosol] + Phenylpropanoate [cytosol]

376. L-proline diffusion extracellular to periplasm
   L-proline [extracellular space] <=> L-proline [periplasm]

377. Transport of Proline via Pat4, periplasmatic
   L-proline [periplasm] <=> L-proline [cytosol]

378. L-proline transport via ABC system, periplasmatic
   ATP [cytosol] + H2O [cytosol] + L-proline [periplasm] => ADP [cytosol] + H+ [cytosol] + phosphate [cytosol] + L-proline [cytosol]

379. L proline transport in via proton symport, periplasmatic
   H+ [periplasm] + L-proline [periplasm] => H+ [cytosol] + L-proline [cytosol]

380. Na+/Proline-L Symporter, periplasmatic
   Sodium [periplasm] + L-proline [periplasm] => Sodium [cytosol] + L-proline [cytosol]

381. Pyridoxamine diffusion extracellular to periplasm
   Pyridoxamine [extracellular space] <=> Pyridoxamine [periplasm]

382. Pyridoxamine transport via ECF transporter, periplasmatic
   ATP [cytosol] + H2O [cytosol] + Pyridoxamine [periplasm] => ADP [cytosol] + H+ [cytosol] + phosphate [cytosol] + Pyridoxamine [cytosol]

383. Pyridoxine diffusion extracellular to periplasm
   Pyridoxine [extracellular space] <=> Pyridoxine [periplasm]

384. Pyridoxine transport via ECF transporter, periplasmatic
   ATP [cytosol] + H2O [cytosol] + Pyridoxine [periplasm] => ADP [cytosol] + H+ [cytosol] + phosphate [cytosol] + Pyridoxine [cytosol]

385. Pyridoxal diffusion extracellular to periplasm
   Pyridoxal [extracellular space] <=> Pyridoxal [periplasm]

386. Pyridoxal transport via ECF transporter, periplasmatic
   ATP [cytosol] + H2O [cytosol] + Pyridoxal [periplasm] => ADP [cytosol] + H+ [cytosol] + phosphate [cytosol] + Pyridoxal [cytosol]

387. Ubiquinone-8 diffusion extracellular to periplasm
   Ubiquinone-8 [extracellular space] <=> Ubiquinone-8 [periplasm]

388. Riboflavin diffusion extracellular to periplasm
   Riboflavin [extracellular space] <=> Riboflavin [periplasm]

389. riboflavin transport in via proton symport reversible, periplasmatic
   H+ [periplasm] + Riboflavin [periplasm] <=> H+ [cytosol] + Riboflavin [cytosol]

390. D-ribose diffusion extracellular to periplasm
   D-ribose [extracellular space] <=> D-ribose [periplasm]

391. D-ribose transport via ABC system, periplasmatic, EC 3.6.3.17
   ATP [cytosol] + H2O [cytosol] + D-ribose [periplasm] => ADP [cytosol] + H+ [cytosol] + phosphate [cytosol] + D-ribose [cytosol]

392. D-ribose transport out via ABC system, periplasmatic
   ATP [cytosol] + H2O [cytosol] + D-ribose [cytosol] => ADP [cytosol] + H+ [cytosol] + phosphate [cytosol] + D-ribose [periplasm]

393. L-Rhamnose diffusion extracellular to periplasm
   L-Rhamnose [extracellular space] <=> L-Rhamnose [periplasm]

394. L-rhamnose transport via proton symport, periplasmatic
   H+ [periplasm] + L-Rhamnose [periplasm] <=> H+ [cytosol] + L-Rhamnose [cytosol]

395. Salicin diffusion extracellular to periplasm
   Salicin [extracellular space] <=> Salicin [periplasm]

396. salicin transport via PEP:Pyr PTS, periplasmatic
   Phosphoenolpyruvate [cytosol] + Salicin [periplasm] => Pyruvate [cytosol] + Salicin 6-phosphate [cytosol]

397. D-glucitol diffusion extracellular to periplasm
   D-glucitol [extracellular space] <=> D-glucitol [periplasm]

398. D sorbitol transport via PEPPyr PTS, periplasmatic
   Phosphoenolpyruvate [cytosol] + D-glucitol [periplasm] => Pyruvate [cytosol] + D-Sorbitol 6-phosphate [cytosol]

399. D-serine diffusion extracellular to periplasm
   D-serine [extracellular space] <=> D-serine [periplasm]

400. d_Serine transport via proton symport, periplasmatic
   H+ [periplasm] + D-serine [periplasm] <=> H+ [cytosol] + D-serine [cytosol]

401. L-serine diffusion extracellular to periplasm
   L-serine [extracellular space] <=> L-serine [periplasm]

402. L-serine reversible transport via proton symport, periplasmatic
   H+ [periplasm] + L-serine [periplasm] <=> H+ [cytosol] + L-serine [cytosol]

403. Siroheme diffusion extracellular to periplasm
   Siroheme [extracellular space] <=> Siroheme [periplasm]

404. Siroheme transport via ABC system, periplasmatic
   ATP [cytosol] + H2O [cytosol] + Siroheme [periplasm] => ADP [cytosol] + H+ [cytosol] + phosphate [cytosol] + Siroheme [cytosol]

405. sulfate diffusion extracellular to periplasm
   sulfate [extracellular space] <=> sulfate [periplasm]

406. sulfate transport in via proton symport, periplasmatic
   H+ [periplasm] + sulfate [periplasm] <=> H+ [cytosol] + sulfate [cytosol]

407. sulfate transport via ABC system, periplasmatic, EC 3.6.3.25
   ATP [cytosol] + H2O [cytosol] + sulfate [periplasm] => ADP [cytosol] + H+ [cytosol] + phosphate [cytosol] + sulfate [cytosol]

408. Spermidine diffusion extracellular to periplasm
   Spermidine [extracellular space] <=> Spermidine [periplasm]

409. spermidine transport via ABC system, periplasmatic, EC 3.6.3.31
   ATP [cytosol] + H2O [cytosol] + Spermidine [periplasm] => ADP [cytosol] + H+ [cytosol] + phosphate [cytosol] + Spermidine [cytosol]

410. Sucrose diffusion extracellular to periplasm
   Sucrose [extracellular space] <=> Sucrose [periplasm]

411. sucrose transport via PEP:Pyr PTS, periplasmatic
   Phosphoenolpyruvate [cytosol] + Sucrose [periplasm] => Pyruvate [cytosol] + Sucrose 6-phosphate [cytosol]

412. sulfoacetate diffusion extracellular to periplasm
   sulfoacetate [extracellular space] <=> sulfoacetate [periplasm]

413. sulfoacetate transport via ABC system, periplasmatic
   ATP [cytosol] + H2O [cytosol] + sulfoacetate [periplasm] => ADP [cytosol] + H+ [cytosol] + phosphate [cytosol] + sulfoacetate [cytosol]

414. D-Tagaturonate diffusion extracellular to periplasm
   D-Tagaturonate [extracellular space] <=> D-Tagaturonate [periplasm]

415. D-Tagaturonate transport via ABC system, periplasmatic
   ATP [cytosol] + H2O [cytosol] + D-Tagaturonate [periplasm] => ADP [cytosol] + H+ [cytosol] + phosphate [cytosol] + D-Tagaturonate [cytosol]

416. Taurine diffusion extracellular to periplasm
   Taurine [extracellular space] <=> Taurine [periplasm]

417. taurine transport via ABC system, periplasmatic, EC 3.6.3.36
   ATP [cytosol] + H2O [cytosol] + Taurine [periplasm] => ADP [cytosol] + H+ [cytosol] + phosphate [cytosol] + Taurine [cytosol]

418. Tetrahydrofolate secretion, periplasmatic
   5,6,7,8-Tetrahydrofolate [cytosol] => 5,6,7,8-Tetrahydrofolate [periplasm]

419. 5,6,7,8-Tetrahydrofolate diffusion extracellular to periplasm
   5,6,7,8-Tetrahydrofolate [extracellular space] <=> 5,6,7,8-Tetrahydrofolate [periplasm]

420. Thiamin diffusion extracellular to periplasm
   Thiamin [extracellular space] <=> Thiamin [periplasm]

421. thiamine transport via ABC system, periplasmatic
   ATP [cytosol] + H2O [cytosol] + Thiamin [periplasm] => ADP [cytosol] + H+ [cytosol] + phosphate [cytosol] + Thiamin [cytosol]

422. Thiamine export via diffusion, periplasmatic
   Thiamin [cytosol] => Thiamin [periplasm]

423. L-threonine diffusion extracellular to periplasm
   L-threonine [extracellular space] <=> L-threonine [periplasm]

424. L-threonine reversible transport via proton symport, periplasmatic
   H+ [periplasm] + L-threonine [periplasm] <=> H+ [cytosol] + L-threonine [cytosol]

425. Thymidine diffusion extracellular to periplasm
   Thymidine [extracellular space] <=> Thymidine [periplasm]

426. Thymidine Transport in via Proton Symport Reversible, periplasmatic
   H+ [periplasm] + Thymidine [periplasm] <=> H+ [cytosol] + Thymidine [cytosol]

427. Thymidine Transport in via Sodium Symport, periplasmatic
   Sodium [periplasm] + Thymidine [periplasm] => Sodium [cytosol] + Thymidine [cytosol]

428. Trimethylamine N-oxide diffusion extracellular to periplasm
   Trimethylamine N-oxide [extracellular space] <=> Trimethylamine N-oxide [periplasm]

429. trimethylamine diffusion extracellular to periplasm
   trimethylamine [extracellular space] <=> trimethylamine [periplasm]

430. Trehalose diffusion extracellular to periplasm
   Trehalose [extracellular space] <=> Trehalose [periplasm]

431. trehalose transport via PEP:Pyr PTS, periplasmatic, EC 2.7.1.69
   Phosphoenolpyruvate [cytosol] + Trehalose [periplasm] => Pyruvate [cytosol] + alpha,alpha-Trehalose 6-phosphate [cytosol]

432. L-tryptophan diffusion extracellular to periplasm
   L-tryptophan [extracellular space] <=> L-tryptophan [periplasm]

433. L-tryptophan reversible transport via proton symport, periplasmatic
   H+ [periplasm] + L-tryptophan [periplasm] <=> H+ [cytosol] + L-tryptophan [cytosol]

434. thiosulfate(2-) diffusion extracellular to periplasm
   thiosulfate(2-) [extracellular space] <=> thiosulfate(2-) [periplasm]

435. thiosulfate transport via ABC system, periplasmatic, EC 3.6.3.25
   ATP [cytosol] + H2O [cytosol] + thiosulfate(2-) [periplasm] => ADP [cytosol] + H+ [cytosol] + phosphate [cytosol] + thiosulfate(2-) [cytosol]

436. tetradecanoate (n-C14:0) diffusion extracellular to periplasm
   tetradecanoate (n-C14:0) [extracellular space] <=> tetradecanoate (n-C14:0) [periplasm]

437. Tetradecanoate transport via proton symport, periplasmatic
   H+ [periplasm] + tetradecanoate (n-C14:0) [periplasm] => H+ [cytosol] + tetradecanoate (n-C14:0) [cytosol]

438. L-tyrosine diffusion extracellular to periplasm
   L-tyrosine [extracellular space] <=> L-tyrosine [periplasm]

439. L-tyrosine reversible transport via proton symport, periplasmatic
   H+ [periplasm] + L-tyrosine [periplasm] <=> H+ [cytosol] + L-tyrosine [cytosol]

440. uracil diffusion extracellular to periplasm
   uracil [extracellular space] <=> uracil [periplasm]

441. uracil transport in via proton symport, periplasmatic
   H+ [periplasm] + uracil [periplasm] => H+ [cytosol] + uracil [cytosol]

442. Uridine diffusion extracellular to periplasm
   Uridine [extracellular space] <=> Uridine [periplasm]

443. Uridine Transport in via Proton Symport Reversible, periplasmatic
   H+ [periplasm] + Uridine [periplasm] <=> H+ [cytosol] + Uridine [cytosol]

444. Uridine Transport in via Sodium Symport, periplasmatic
   Sodium [periplasm] + Uridine [periplasm] => Sodium [cytosol] + Uridine [cytosol]

445. L-valine diffusion extracellular to periplasm
   L-valine [extracellular space] <=> L-valine [periplasm]

446. L-valine transport via ABC system, periplasmatic
   ATP [cytosol] + H2O [cytosol] + L-valine [periplasm] => ADP [cytosol] + H+ [cytosol] + phosphate [cytosol] + L-valine [cytosol]

447. L-valine reversible transport via proton symport, periplasmatic
   H+ [periplasm] + L-valine [periplasm] <=> H+ [cytosol] + L-valine [cytosol]

448. Xanthine diffusion extracellular to periplasm
   Xanthine [extracellular space] <=> Xanthine [periplasm]

449. xanthine transport in via proton symport, periplasmatic
   H+ [periplasm] + Xanthine [periplasm] => H+ [cytosol] + Xanthine [cytosol]

450. xanthosine diffusion extracellular to periplasm
   xanthosine [extracellular space] <=> xanthosine [periplasm]

451. Xanthosine transport via proton symport (periplasm), periplasmatic
   H+ [periplasm] + xanthosine [periplasm] <=> H+ [cytosol] + xanthosine [cytosol]

452. aldehydo-D-xylose diffusion extracellular to periplasm
   aldehydo-D-xylose [extracellular space] <=> aldehydo-D-xylose [periplasm]

453. D-xylose transport via ABC system, periplasmatic
   ATP [cytosol] + H2O [cytosol] + aldehydo-D-xylose [periplasm] => ADP [cytosol] + H+ [cytosol] + phosphate [cytosol] + aldehydo-D-xylose [cytosol]

454. D-Xylose Reversible Transport, periplasmatic
   aldehydo-D-xylose [periplasm] <=> aldehydo-D-xylose [cytosol]

455. Zinc diffusion extracellular to periplasm
   Zinc [extracellular space] <=> Zinc [periplasm]

456. zinc transport via ABC system, periplasmatic, EC 3.6.3.5
   ATP [cytosol] + H2O [cytosol] + Zinc [periplasm] => ADP [cytosol] + H+ [cytosol] + phosphate [cytosol] + Zinc [cytosol]

Subsystem: Transport, periplasmatic